SLC39A4: predicted functional interactions
Reactome functional interaction network. Organism: Homo sapiens.

- SLC39A4 has a predicted functional interaction (classifier score) with SLC39A14 (0.90), SLC39A6 (0.93), SLC4A2 (0.89).